L-homocysteine biosynthesis in Salinigranum rubrum

Class: Amino-acid biosynthesis. Proteins placed by automatic annotation (unreviewed entries).

Sub-pathway: L-homocysteine from S-adenosyl-L-homocysteine
Step 1 of 1: adenosylhomocysteinase (EC 3.13.2.1). Genes: ahcY (C2R22_19400, A0A2I8VNP3)
  S-adenosyl-L-homocysteine + H2O = L-homocysteine + adenosine [RHEA:21708]
